Organism: Colletotrichum sidae. Proteins placed by automatic annotation (unreviewed entries).

Sub-pathway: (S)-allantoin from urate
Step 1 of 3: factor independent urate hydroxylase (EC 1.7.3.3). Genes: uaZ (C8034_v004211, A0A4R8TMH5)
  urate + O2 + H2O = 5-hydroxyisourate + H2O2 [RHEA:21368]

Pathway: urate degradation (purine metabolism) in Colletotrichum sidae.
